Pathway: Citrate cycle (TCA cycle) - Abiotrophia defectiva
KEGG pathway adc00020
Organism: Abiotrophia defectiva (Prokaryotes > Bacteria > Bacilli > Abiotrophia)
The steps and any description are KEGG's general ones. This genome's genes are matched to them by orthology.
Only part of this genome's gene assignments is listed here.
Class: Metabolism > Carbohydrate metabolism

The citrate cycle (TCA cycle, Krebs cycle) is an important aerobic pathway for the final steps of the oxidation of carbohydrates and fatty acids. The cycle starts with acetyl-CoA, the activated form of acetate, derived from glycolysis and pyruvate oxidation for carbohydrates and from beta oxidation of fatty acids. The two-carbon acetyl group in acetyl-CoA is transferred to the four-carbon compound of oxaloacetate to form the six-carbon compound of citrate. In a series of reactions two carbons in citrate are oxidized to CO2 and the reaction pathway supplies NADH for use in the oxidative phosphorylation and other metabolic processes. The pathway also supplies important precursor metabolites including 2-oxoglutarate. At the end of the cycle the remaining four-carbon part is transformed back to oxaloacetate. According to the genome sequence data, many organisms seem to lack genes for the full cycle, but contain genes for specific segments.

Pyruvate oxidation, pyruvate => acetyl-CoA (module M00307, complete in this genome):
Step 1: Pyruvate + Thiamin diphosphate => 2-(alpha-Hydroxyethyl)thiamine diphosphate. Pyruvate + Thiamin diphosphate <=> 2-(alpha-Hydroxyethyl)thiamine diphosphate + CO2 (R00014, EC 1.2.4.1). Catalysed by pyruvate dehydrogenase E1 component subunit alpha: pdhA (FOC79_09475); pyruvate dehydrogenase E1 component subunit beta: FOC79_09470.
Step 2: 2-(alpha-Hydroxyethyl)thiamine diphosphate + Enzyme N6-(lipoyl)lysine <=> [Dihydrolipoyllysine-residue acetyltransferase] S-acetyldihydrolipoyllysine + Thiamin diphosphate (R03270, EC 1.2.4.1). Catalysed by pyruvate dehydrogenase E1 component subunit alpha: pdhA; pyruvate dehydrogenase E1 component subunit beta: FOC79_09470.
Step 3: [Dihydrolipoyllysine-residue acetyltransferase] S-acetyldihydrolipoyllysine <=> Acetyl-CoA + Enzyme N6-(dihydrolipoyl)lysine. Acetyl-CoA + Enzyme N6-(dihydrolipoyl)lysine <=> CoA + [Dihydrolipoyllysine-residue acetyltransferase] S-acetyldihydrolipoyllysine (R02569, EC 2.3.1.12). Catalysed by pyruvate dehydrogenase E2 component (dihydrolipoyllysine-residue acetyltransferase): FOC79_09465.
* Alternative to steps 1-3: Pyruvate => Acetyl-CoA. Pyruvate + CoA + NAD+ <=> Acetyl-CoA + CO2 + NADH + H+ (R00209, EC 1.2.1.104). Catalysed by pyruvate dehydrogenase E1 component subunit alpha: pdhA; pyruvate dehydrogenase E1 component subunit beta: FOC79_09470; dihydrolipoyl dehydrogenase: lpdA (FOC79_09460); pyruvate dehydrogenase E2 component (dihydrolipoyllysine-residue acetyltransferase): FOC79_09465.
Step 4: Enzyme N6-(dihydrolipoyl)lysine <=> Enzyme N6-(lipoyl)lysine. Enzyme N6-(dihydrolipoyl)lysine + NAD+ <=> Enzyme N6-(lipoyl)lysine + NADH + H+ (R07618, EC 1.8.1.4). Catalysed by dihydrolipoyl dehydrogenase: lpdA.

Modules complete in this genome:
* Pyruvate oxidation, pyruvate => acetyl-CoA (M00307)
